L-lysine degradation via saccharopine pathway in Pelagerythrobacter aerophilus

Class: Amino-acid degradation. Proteins placed by automatic annotation (unreviewed entries).

Sub-pathway: glutaryl-CoA from L-lysine
Step 6 of 6: dihydrolipoyllysine-residue succinyltransferase (EC 2.3.1.61). Genes: D2V04_01050 (A0A418NLW3)
  N(6)-[(R)-dihydrolipoyl]-L-lysyl-[protein] + succinyl-CoA = N(6)-[(R)-S(8)-succinyldihydrolipoyl]-L-lysyl-[protein] + CoA [RHEA:15213]
